A KEGG organism pathway
Organism: Papio anubis (olive baboon) (Eukaryotes > Animals > Mammals > Primates)
Genes are placed on KEGG's reference pathway by orthology. The organism may not use every step.

## Interactions and regulation (reference wiring, genes placed by orthology)
* Key: -> activation, -| inhibition, => induced expression, =| repressed expression, --- binding, -+- dissociation, ..> indirect effect, -/- lost interaction, ... state change.
* Tetrahydrobiopterin is linked to NOS3 (relation type not given)
* NOS3 -> Nitric oxide
* Heparan sulfate/Chondroitin sulfate/Hyaluronate --- GPC1/SDC1/SDC4
* GPC1/SDC1/SDC4 -> the complex of NOS3 + CAV1/CAV2/CAV3 + CALM2 group (CALM2, CALML5, CALML3, CALM1, CALM3, CALML6, CALML4) + HSP90AB1/HSP90AA1/HSP90B1 (indirect effect)
* Calcium cation -> NOS3 (indirect effect)
* KEAP1 -+- NFE2L2
* NFE2L2 => HMOX1; MGST2 group (MGST2, GSTA4, GSTO1, GSTO2, GSTM4, GSTM3, MGST3, MGST1, GSTP1, 100997115 [GST], 101001730 [GST], 101005127 [GST], 101013512 [GST], 101015137 [GST], 101015487 [GST], 101016081 [GST], 101016449 [GST], 103883727 [GST], 116273173 [GST]); NQO1; SQSTM1; TXN/TXN2; NOS3; NPPC; ASS1; THBD; PLAT
* PECAM1 -> PIK3CD group (PIK3CD, PIK3CA, PIK3CB, PIK3R1, PIK3R3, PIK3R2) (indirect effect)
* PIK3CD group -> AKT2/AKT3/AKT1; ITGA2B/ITGAV/ITGB3 (indirect effect)
* AKT2/AKT3/AKT1 -> NOS3 (phosphorylation)
* ITGA2B/ITGAV/ITGB3 -> SRC
* SRC -> PTK2 (phosphorylation)
* PTK2 -> AKT2/AKT3/AKT1 (indirect effect)
* PTK2 -> ARHGEF2
* ARHGEF2 -> RHOA
* RHOA -> ACTG1 group (ACTG1, ACTB, 101002597 [ACTB_G1], 103877695 [ACTB_G1], 110741987 [ACTB_G1])
* the complex of CDH5 + KDR + CTNNB1 -> PRKAA2/PRKAA1; PIK3CD group (indirect effect)
* MAP2K5 -> MAPK7 (phosphorylation)
* MAPK7 -> NFE2L2 (phosphorylation)
* MEF2A/MEF2C => KLF2
* KLF2 => HMOX1; MGST2 group; NQO1; SQSTM1; TXN/TXN2; NOS3; NPPC; ASS1; THBD; PLAT
* KLF2 --- NFKB1/RELA
* NFKB1/RELA => MMP2/MMP9; CTSL/116269989 [CTSL]; CCL2; VCAM1; ICAM1; SELE; IL1A/IL1B; IFNG; PDGFA/PDGFB; EDN1; VEGFA
* NFE2L2 -> DUSP1 (indirect effect)
* DUSP1 -| MAPK10/MAPK8/MAPK9; MAPK12 group (MAPK12, MAPK11, MAPK14, MAPK13) (phosphorylation)
* MAPK12 group -> FOS/JUN (phosphorylation)
* FOS/JUN => MMP2/MMP9; CTSL/116269989 [CTSL]; CCL2; VCAM1; ICAM1; SELE; IL1A/IL1B; IFNG; PDGFA/PDGFB; EDN1; VEGFA
* MAPK10/MAPK8/MAPK9 -> FOS/JUN (phosphorylation)
* the complex of CDH5 + PECAM1 + KDR -> ITGAV/ITGB3 (indirect effect)
* ITGAV/ITGB3 -> NFKB1/RELA (indirect effect)
* TNFRSF1A -> MAP3K7; MAP3K5 (indirect effect)
* MAP3K7 -> CHUK/IKBKB (phosphorylation)
* CHUK/IKBKB -> NFKB1/RELA (indirect effect)
* MAP3K5 -> MAP2K4/MAP2K7; MAP2K4/MAP2K6 (phosphorylation)
* MAP2K4/MAP2K6 -> MAPK12 group (phosphorylation)
* MAP2K4/MAP2K7 -> MAPK10/MAPK8/MAPK9 (phosphorylation)
* IL1R1/IL1R2 -> MAP3K7; MAP3K5 (indirect effect)
* TP53 --- SUMO1 group (SUMO1, SUMO3, 100998135 [SUMO], 100998761 [SUMO], 100998900 [SUMO], 101004732 [SUMO], 110743524 [SUMO])
* BMP4 -> BMPR2 group (BMPR2, ACVR2A, ACVR2B, ACVR1, BMPR1A, BMPR1B)
* BMPR2 group -> the complex of NOX1 + 101005729 [CYBA] + NCF1 + NCF2 + RAC1/RAC2/RAC3 (indirect effect)
* the complex of NOX1 + 101005729 [CYBA] + NCF1 + NCF2 + RAC1/RAC2/RAC3 -> Superoxide (indirect effect)
* Peroxynitrite -> PRKCZ (indirect effect)
* PRKCZ -| MAPK7 (phosphorylation)
* PRKCZ --- PIAS4
* the complex of PIAS4 + PRKCZ -> the complex of TP53 + SUMO1 group
* TP53 -| BCL2 (indirect effect)

## Genes
* NQO1 (101010724): NAD(P)H dehydrogenase [quinone] 1 [K00355; EC 1.6.5.2]
* HMOX1 (100999853): heme oxygenase 1 [K00510; EC 1.14.14.18]
* 100997115: glutathione S-transferase Mu 5 isoform X2 [K00799; EC 2.5.1.18]
* MGST2 (101001165): microsomal glutathione S-transferase 2 isoform X2 [K00799; EC 2.5.1.18]
* 101001730: glutathione S-transferase A3 isoform X1 [K00799; EC 2.5.1.18]
* GSTA4 (101003128): glutathione S-transferase A4 [K00799; EC 2.5.1.18]
* 101005127: glutathione S-transferase A5 [K00799; EC 2.5.1.18]
* GSTO1 (101008775): glutathione S-transferase omega-1 [K00799; EC 2.5.1.18]
* GSTO2 (101009553): glutathione S-transferase omega-2 isoform X1 [K00799; EC 2.5.1.18]
* GSTM4 (101012891): glutathione S-transferase Mu 1 isoform X1 [K00799; EC 2.5.1.18]
* 101013512: glutathione S-transferase Mu 2 isoform X1 [K00799; EC 2.5.1.18]
* GSTM3 (101014811): glutathione S-transferase Mu 3 isoform X2 [K00799; EC 2.5.1.18]
* 101015137: glutathione S-transferase theta-4 [K00799; EC 2.5.1.18]
* 101015487: glutathione S-transferase theta-2B [K00799; EC 2.5.1.18]
* 101016081: glutathione S-transferase theta-1 isoform X1 [K00799; EC 2.5.1.18]
* 101016449: glutathione S-transferase theta-4-like isoform X1 [K00799; EC 2.5.1.18]
* MGST3 (101016734): microsomal glutathione S-transferase 3 isoform X2 [K00799; EC 2.5.1.18]
* MGST1 (101022006): microsomal glutathione S-transferase 1 [K00799; EC 2.5.1.18]
* 103883727: glutathione S-transferase alpha-4-like [K00799; EC 2.5.1.18]
* 116273173: microsomal glutathione S-transferase 3-like [K00799; EC 2.5.1.18]
* PIK3CD (101002278): LOW QUALITY PROTEIN: phosphatidylinositol 4,5-bisphosphate 3-kinase catalytic subunit delta isoform [K00922; EC 2.7.1.153]
* PIK3CA (101004976): phosphatidylinositol 4,5-bisphosphate 3-kinase catalytic subunit alpha isoform isoform X1 [K00922; EC 2.7.1.153]
* PIK3CB (101008699): phosphatidylinositol 4,5-bisphosphate 3-kinase catalytic subunit beta isoform isoform X1 [K00922; EC 2.7.1.153]
* PLAT (101015486): tissue-type plasminogen activator isoform X1 [K01343; EC 3.4.21.68]
* CTSL (101015663): cathepsin L1 [K01365; EC 3.4.22.15]
* 116269989: LOW QUALITY PROTEIN: putative inactive cathepsin L-like protein CTSL3P [K01365; EC 3.4.22.15]
* MMP2 (101014166): 72 kDa type IV collagenase [K01398; EC 3.4.24.24]
* MMP9 (101003884): matrix metalloproteinase-9 [K01403; EC 3.4.24.35]
* ASS1 (101009952): argininosuccinate synthase [K01940; EC 6.3.4.5]
* CTNNB1 (101014712): catenin beta-1 isoform X1 [K02105]
* BCL2 (101026183): apoptosis regulator Bcl-2 isoform X3 [K02161]
* CALM2 (100997036): calmodulin-2 [K02183]
* CALML5 (100997835): calmodulin-like protein 5 [K02183]
* CALML3 (100998530): calmodulin-like protein 3 [K02183]
* CALM1 (101007101): calmodulin-1 isoform X1 [K02183]
* CALM3 (101011767): calmodulin-3 isoform X2 [K02183]
* CALML6 (101017532): calmodulin-like protein 6 [K02183]
* CALML4 (101019754): LOW QUALITY PROTEIN: calmodulin-like protein 4 [K02183]
* NFKB1 (101026781): nuclear factor NF-kappa-B p105 subunit isoform X6 [K02580]
* PIK3R1 (100510873): phosphatidylinositol 3-kinase regulatory subunit alpha isoform X4 [K02649]
* PIK3R3 (101002971): phosphatidylinositol 3-kinase regulatory subunit gamma isoform X1 [K02649]
* PIK3R2 (101009981): phosphatidylinositol 3-kinase regulatory subunit beta [K02649]
* TNFRSF1A (101013835): tumor necrosis factor receptor superfamily member 1A [K03158]
* TXN (101010923): thioredoxin [K03671]
* TXN2 (103888348): thioredoxin, mitochondrial [K03671]
* THBD (101014198): thrombomodulin [K03907]
* HSP90AB1 (101000592): heat shock protein HSP 90-beta [K04079]
* HSP90AA1 (101008161): heat shock protein HSP 90-alpha [K04079]
* PDGFA (100998521): platelet-derived growth factor subunit A isoform X2 [K04359]
* FOS (101021141): proto-oncogene c-Fos isoform X1 [K04379]
* IL1A (101023088): interleukin-1 alpha isoform X1 [K04383]
* IL1R1 (101003909): interleukin-1 receptor type 1 [K04386]
* IL1R2 (101003327): interleukin-1 receptor type 2 isoform X1 [K04387]
* RAC1 (101003935): ras-related C3 botulinum toxin substrate 1 isoform X1 [K04392]
* MAP3K5 (101002917): mitogen-activated protein kinase kinase kinase 5 isoform X1 [K04426; EC 2.7.11.25]
* MAP3K7 (101013055): mitogen-activated protein kinase kinase kinase 7 isoform X1 [K04427; EC 2.7.11.25]
* MAP2K4 (101015667): dual specificity mitogen-activated protein kinase kinase 4 isoform X2 [K04430; EC 2.7.12.2]
* MAP2K7 (101011807): dual specificity mitogen-activated protein kinase kinase 7 isoform X1 [K04431; EC 2.7.12.2]
* MAP2K6 (101001515): dual specificity mitogen-activated protein kinase kinase 6 isoform X4 [K04433; EC 2.7.12.2]
* MAPK10 (101005010): mitogen-activated protein kinase 10 isoform X3 [K04440; EC 2.7.11.24]
* MAPK8 (101019884): mitogen-activated protein kinase 8 isoform X1 [K04440; EC 2.7.11.24]
* MAPK9 (101022320): mitogen-activated protein kinase 9 isoform X1 [K04440; EC 2.7.11.24]
* MAPK12 (101001103): mitogen-activated protein kinase 12 isoform X2 [K04441; EC 2.7.11.24]
* MAPK11 (101002393): mitogen-activated protein kinase 11 [K04441; EC 2.7.11.24]
* MAPK14 (101024189): mitogen-activated protein kinase 14 isoform X1 [K04441; EC 2.7.11.24]
* MAPK13 (101024771): mitogen-activated protein kinase 13 [K04441; EC 2.7.11.24]
* JUN (101010894): transcription factor AP-1 [K04448]
* TP53 (101006608): cellular tumor antigen p53 [K04451]
* MEF2C (101019513): myocyte-specific enhancer factor 2C isoform X1 [K04454]
* AKT2 (100381179): RAC-beta serine/threonine-protein kinase [K04456; EC 2.7.11.1]
* AKT3 (100997634): RAC-gamma serine/threonine-protein kinase isoform X1 [K04456; EC 2.7.11.1]
* AKT1 (101000402): RAC-alpha serine/threonine-protein kinase isoform X1 [K04456; EC 2.7.11.1]
* MAP2K5 (101017258): dual specificity mitogen-activated protein kinase kinase 5 isoform X7 [K04463; EC 2.7.12.2]
* MAPK7 (100999653): mitogen-activated protein kinase 7 isoform X1 [K04464; EC 2.7.11.24]
* CHUK (100998877): inhibitor of nuclear factor kappa-B kinase subunit alpha isoform X1 [K04467; EC 2.7.11.10]
* RHOA (101023586): transforming protein RhoA isoform X1 [K04513]
* IL1B (101023446): interleukin-1 beta [K04519]
* BMP4 (100137596): bone morphogenetic protein 4 precursor [K04662]
* ACVR2A (101009691): activin receptor type-2A isoform X1 [K04670; EC 2.7.11.30]
* BMPR2 (101019906): bone morphogenetic protein receptor type-2 isoform X1 [K04671; EC 2.7.11.30]
* BMPR1A (101003417): bone morphogenetic protein receptor type-1A isoform X1 [K04673; EC 2.7.11.30]
* ACVR1 (101006461): activin receptor type-1 [K04675; EC 2.7.11.30]
* IFNG (100126724): interferon gamma precursor [K04687]
* RELA (101017078): transcription factor p65 isoform X1 [K04735]
* TRPV4 (101015622): transient receptor potential cation channel subfamily V member 4 isoform X2 [K04973]
* KDR (101021364): vascular endothelial growth factor receptor 2 [K05098; EC 2.7.10.1]
* VEGFA (100510872): vascular endothelial growth factor A isoform X1 [K05448]
* NFE2L2 (101023438): nuclear factor erythroid 2-related factor 2 isoform X1 [K05638]
* ACTG1 (100997319): actin, cytoplasmic 2 [K05692]
* 101002597: actin, cytoskeletal 4-like [K05692]
* ACTB (101026869): actin, cytoplasmic 1 [K05692]
* 103877695: LOW QUALITY PROTEIN: actin, alpha skeletal muscle-like [K05692]
* 110741987: LOW QUALITY PROTEIN: actin-like [K05692]
* SRC (101025530): proto-oncogene tyrosine-protein kinase Src isoform X1 [K05704; EC 2.7.10.2]
* PTK2 (101022936): focal adhesion kinase 1 isoform X25 [K05725; EC 2.7.10.2]
* SDC1 (101021186): syndecan 1 [K06257]
* CAV1 (100126666): caveolin-1 [K06278]
* PECAM1 (101003471): platelet endothelial cell adhesion molecule isoform X1 [K06471]
* ITGA2B (101009395): integrin alpha-IIb [K06476]
* ITGAV (101017655): integrin alpha-V isoform X1 [K06487]
* ICAM1 (101021731): intercellular adhesion molecule 1 [K06490]
* ITGB3 (101012095): integrin beta-3 [K06493]
* SELE (101009590): selectin, endothelial cell [K06494]
* VCAM1 (101010776): vascular cell adhesion protein 1 [K06527]
* CDH5 (101024568): cadherin-5 [K06533]
* PRKAA2 (101005652): 5'-AMP-activated protein kinase catalytic subunit alpha-2 [K07198; EC 2.7.11.31]
* PRKAA1 (101013448): 5'-AMP-activated protein kinase catalytic subunit alpha-1 isoform X1 [K07198; EC 2.7.11.31]
* IKBKB (101016447): inhibitor of nuclear factor kappa-B kinase subunit beta isoform X5 [K07209; EC 2.7.11.10]
* RAC2 (101016465): ras-related C3 botulinum toxin substrate 2 isoform X1 [K07860]
* RAC3 (101011983): ras-related C3 botulinum toxin substrate 3 isoform X2 [K07861]
* NOX1 (100999821): NADPH oxidase 1 isoform X1 [K08008]
* 101005729: cytochrome b-245, alpha polypeptide [K08009]
* NCF2 (101007374): neutrophil cytosol factor 2 isoform X1 [K08010]
* NCF1 (101020657): neutrophil cytosol factor 1 [K08011]
* GPC1 (101008317): glypican-1 [K08107]
* MEF2A (101002825): MADS-box transcription enhancer factor 2A [K09260]
* HSP90B1 (101015403): endoplasmin [K09487]
* KEAP1 (101025614): kelch-like ECH-associated protein 1 [K10456]
* 100998135: small ubiquitin-related modifier 2 [K12160]
* 100998761: small ubiquitin-related modifier 5 [K12160]
* 100998900: small ubiquitin-related modifier 3 [K12160]
* 101004732: small ubiquitin-related modifier 1 [K12160]
* SUMO1 (101016722): small ubiquitin-related modifier 1 [K12160]
* SUMO3 (101017686): LOW QUALITY PROTEIN: small ubiquitin-related modifier 3 [K12160]
* 110743524: small ubiquitin-related modifier 1-like [K12160]
* NPPC (101025676): natriuretic peptide C [K12336]
* ARHGEF2 (101024621): rho guanine nucleotide exchange factor 2 isoform X10 [K12791]
* CAV2 (100126667): caveolin-2 [K12958]
* CAV3 (101009939): caveolin-3 [K12959]
* NOS3 (101024888): LOW QUALITY PROTEIN: nitric oxide synthase, endothelial [K13242; EC 1.14.13.39]
* BMPR1B (101008254): bone morphogenetic protein receptor type-1B isoform X2 [K13578; EC 2.7.11.30]
* ACVR2B (101004271): activin receptor type-2B isoform X3 [K13596; EC 2.7.11.30]
* SQSTM1 (101018581): sequestosome-1 [K14381]
* CCL2 (100381197): C-C motif chemokine 2 precursor [K14624]
* PIAS4 (101001162): E3 SUMO-protein ligase PIAS4 isoform X2 [K16065; EC 2.3.2.27]
* SDC4 (100137516): syndecan 4 [K16338]
* EDN1 (100999182): endothelin-1 [K16366]
* PDGFB (101010999): platelet-derived growth factor subunit B [K17386]
* KLF2 (101017830): Krueppel-like factor 2 [K17845]
* PRKCZ (101020378): protein kinase C zeta type [K18952; EC 2.7.11.13]
* DUSP1 (100997568): dual specificity protein phosphatase 1 [K21278; EC 3.1.3.16, 3.1.3.48]
* GSTP1 (101008213): glutathione S-transferase P [K23790; EC 2.5.1.18]

This pathway is Fluid shear stress and atherosclerosis - Papio anubis (olive baboon).
KEGG pathway panu05418
Class: Human Diseases > Cardiovascular disease
